Organism: Rattus norvegicus (translated from human by orthology)

Regulation collected from pathway and interaction resources:
Mapk1 activates [this gene product] [HPRD, HPRD-phos, PhosphoPoint, PhosphoSite, RLIMS-P, SIGNOR, dbPTM, iPTMnet; PMID 11416124, 23660596, 29339498]
A6JJR8 acts on [this gene product] [HPRD, HPRD-phos, PhosphoPoint, PhosphoSite, iPTMnet; PMID 11416124, 19407223]
Gsk3a (Glycogen synthase kinase-3 alpha) activates (majority of sources) or inhibits [this gene product] [PhosphoSite, SIGNOR, iPTMnet; PMID 18042454]
Gsk3b activates (majority of sources) or inhibits [this gene product] [PhosphoSite, SIGNOR, iPTMnet; PMID 18042454]
Signalling regulators without a cited paper, each acts on [this gene product]: A6JJS2 [iPTMnet]; Map3k1 [HPRD, PhosphoSite, iPTMnet]
Pdx1 (Pancreas/duodenum homeobox protein 1) induces transcription of [this gene product] [ExTRI, GEREDB, KEGG; PMID 15664999, 16461554, 17259388, 17510498, 21081123, 9604866]
Neurod1 (Neurogenic differentiation factor 1) induces transcription of [this gene product] [ExTRI, Pavlidis2021; PMID 17259388, 17510498, 20584984]
A0A0G2JSI8 regulates transcription of [this gene product] [HTRIdb; PMID 20610535]
Atf6 (Cyclic AMP-dependent transcription factor ATF-6 alpha) represses transcription of [this gene product] [GEREDB, TRRUST, DoRothEA confidence D; PMID 18450959]
Foxo1 (Forkhead box protein O1) induces transcription of [this gene product] [ExTRI, NTNU.Curated; PMID 17510498]
Glis3 induces transcription of [this gene product] [ExTRI, GEREDB, NTNU.Curated; PMID 19264802]
Nkx6-1 (Homeobox protein Nkx-6.1) induces transcription of [this gene product] [Pavlidis2021; PMID 20584984]
Pax6 (Paired box protein Pax-6) induces transcription of [this gene product] [Pavlidis2021; PMID 20584984]
Ppard induces transcription of [this gene product] [ExTRI, NTNU.Curated; PMID 22466807]
Phosphorylation at Ser14 by Mapk1 [HPRD, KEA, PhosphoSite, RLIMS-P, SIGNOR, dbPTM; PMID 11416124]; A6JJR8 [HPRD, KEA, PhosphoSite; PMID 11416124]; Map3k1 [HPRD, PhosphoSite]
Phosphorylation at Ser49 by Gsk3b [PhosphoSite, SIGNOR; PMID 18042454]; Gsk3a [PhosphoSite, SIGNOR; PMID 18042454]
Phosphorylation at Thr53 by Gsk3b [PhosphoSite, SIGNOR; PMID 18042454]; Gsk3a [PhosphoSite, SIGNOR; PMID 18042454]
Phosphorylation at Thr57 by Gsk3b [PhosphoSite, SIGNOR; PMID 18042454]; Gsk3a [PhosphoSite, SIGNOR; PMID 18042454]; A6JJR8 [PhosphoSite]
Phosphorylation at Ser61 by Gsk3b [PhosphoSite, SIGNOR; PMID 18042454]; Gsk3a [PhosphoSite, SIGNOR; PMID 18042454]
Phosphorylation at Ser65 by Mapk1 [HPRD, KEA, PhosphoSite, SIGNOR, dbPTM; PMID 11416124]; Gsk3b [PhosphoSite]; Map3k1 [HPRD, PhosphoSite]
Binding partners, no direction known: Pdx1 [HINT, HPRD; PMID 15664999, 15665000]

Target: Mafa
Identifier: D3ZNT6
Protein name: Transcription factor MafA